NAD(+) biosynthesis in Mycolicibacterium duvalii

Class: Cofactor biosynthesis. Proteins placed by automatic annotation (unreviewed entries).

Sub-pathway: iminoaspartate from L-aspartate (oxidase route)
Step 1 of 1: L-aspartate oxidase (EC 1.4.3.16). Genes: nadB (MDUV_15490, A0A7I7JZJ2)
  L-aspartate + O2 = iminosuccinate + H2O2 [RHEA:25876]

Sub-pathway: nicotinate D-ribonucleotide from nicotinate
Step 1 of 1: nicotinate phosphoribosyltransferase (EC 6.3.4.21). Genes: pncB (MDUV_03740, A0A7I7JW63)
  5-phospho-alpha-D-ribose 1-diphosphate + nicotinate + ATP + H2O = nicotinate beta-D-ribonucleotide + ADP + phosphate + diphosphate [RHEA:36163]

Sub-pathway: nicotinate D-ribonucleotide from quinolinate
Step 1 of 1: nicotinate-nucleotide diphosphorylase (carboxylating) (EC 2.4.2.19). Genes: nadC (MDUV_15480, A0A7I7JZD1)
  nicotinate beta-D-ribonucleotide + CO2 + diphosphate = quinolinate + 5-phospho-alpha-D-ribose 1-diphosphate + 2 H(+) [RHEA:12733]

Sub-pathway: deamido-NAD(+) from nicotinate D-ribonucleotide
Step 1 of 1: nicotinate-nucleotide adenylyltransferase (EC 2.7.7.18). Genes: nadD (MDUV_06660, A0A7I7JVA9)
  nicotinate beta-D-ribonucleotide + ATP + H(+) = deamido-NAD(+) + diphosphate [RHEA:22860]

Sub-pathway: NAD(+) from deamido-NAD(+) (L-Gln route)
Step 1 of 1: NAD(+) synthase (glutamine-hydrolyzing) (EC 6.3.5.1). Genes: nadE (MDUV_06530, A0A7I7JVG4)
  deamido-NAD(+) + L-glutamine + ATP + H2O = L-glutamate + AMP + diphosphate + NAD(+) + H(+) [RHEA:24384]

Not placed at a step:
Other members. Genes: nadA (MDUV_15500, A0A7I7JXT6)
